Coenzyme metabolism > FMN/FAD biosynthesis > FMN hydrolase
Gossypium hirsutum, MapMan bin assignment (PLAZA 5.0)

Identifier: 7.10.10
Parent bin: Coenzyme metabolism > FMN/FAD biosynthesis

Genes assigned to this bin (2):
- Gohir.A02G138800
- Gohir.D03G049300
